A KEGG organism pathway
Organism: Gloeobacter violaceus (Prokaryotes > Bacteria > Cyanobacteriota > Gloeobacter)
The steps and any description are KEGG's general ones. This genome's genes are matched to them by orthology.

Genes
ORF_ID:glr0080 (glr0080): putative alpha-mannosidase [K01191; EC 3.2.1.24]
ORF_ID:gll2460 (gll2460): hypothetical protein [K17108; EC 3.2.1.45]

Name of this pathway: Other glycan degradation - Gloeobacter violaceus
KEGG pathway gvi00511
Class: Metabolism > Glycan biosynthesis and metabolism
